# Non-homologous end-joining - Charadrius vociferus (killdeer)
KEGG pathway cvf03450
Organism: Charadrius vociferus (killdeer) (Eukaryotes > Animals > Birds > other Neoaves)
The steps and any description are KEGG's general ones. This genome's genes are matched to them by orthology.
Class: Genetic Information Processing > Replication and repair

[Genes]
* XRCC6 (104295519): X-ray repair cross-complementing protein 6 [K10884]
* XRCC5 (104288512): X-ray repair cross-complementing protein 5 [K10885]
* DCLRE1C (104284641): protein artemis [K10887; EC 3.1.-.-]
* PRKDC (104282983): DNA-dependent protein kinase catalytic subunit [K06642; EC 2.7.11.1]
* POLL (104294619): DNA polymerase lambda [K03512; EC 2.7.7.7, 4.2.99.-]
* DNTT (104289696): DNA nucleotidylexotransferase [K00977; EC 2.7.7.31]
* LIG4 (104292728): DNA ligase 4 [K10777; EC 6.5.1.1]
* XRCC4 (104288105): DNA repair protein XRCC4 [K10886]
* NHEJ1 (104285356): non-homologous end-joining factor 1 [K10980]
* RAD50 (104291494): DNA repair protein RAD50 [K10866; EC 3.6.-.-]
* MRE11 (104283027): double-strand break repair protein MRE11A [K10865]
* FEN1 (104293630): flap endonuclease 1 [K04799; EC 3.1.-.-]
